A KEGG organism pathway
Organism: Novilysobacter avium (Prokaryotes > Bacteria > other Gammaproteobacteria > Novilysobacter)
Projected from a reference pathway through KEGG orthologs, so not all of it need apply to this organism.

[Interactions and regulation (reference wiring, genes placed by orthology)]
  INQ42_10145 [MMAB] activates Cob(II)alamin by binding.

[Genes]
  INQ42_10145: cob(I)yrinic acid a,c-diamide adenosyltransferase [K00798; EC 2.5.1.17]
  metH (INQ42_07370): methionine synthase [K00548; EC 2.1.1.13]

This pathway is Cobalamin transport and metabolism - Novilysobacter avium.
KEGG pathway lavi04980
Class: Organismal Systems > Digestive system
